Organism: Sandarakinorhabdus fusca. Proteins placed by automatic annotation (unreviewed entries).

Sub-pathway: succinyl-CoA from propanoyl-CoA
Step 1 of 3: propionyl-CoA carboxylase (EC 6.4.1.3). Genes: F3168_15955 (A0A7C9KYW2)
  propanoyl-CoA + hydrogencarbonate + ATP = (S)-methylmalonyl-CoA + ADP + phosphate + H(+) [RHEA:23720]

Pathway: propanoyl-CoA degradation (metabolic intermediate metabolism) in Sandarakinorhabdus fusca.
